Pathway: Nicotine addiction - Odocoileus virginianus (white-tailed deer)
KEGG pathway ovr05033
Organism: Odocoileus virginianus (white-tailed deer) (Eukaryotes > Animals > Mammals > Artiodactyla)
Genes are placed on KEGG's reference pathway by orthology. The organism may not use every step.
Class: Human Diseases > Substance dependence

Nicotine is one of the main psychoactive ingredients in tobacco that contributes to the harmful tobacco smoking habit. A common feature of addictive drugs, including nicotine, is that they increase dopamine (DA) release in the nucleus accumbens (NAc). The principal dopaminergic projections to NAc arise from neurons in the ventral tegmental area (VTA). In the VTA, alpha6- and alpha4beta2-containing nAChRs (alpha6*-AChRs and alpha4beta2*-AChRs, respectively) are located on GABAergic terminals and provide inhibitory inputs onto DAergic neuons, while alpha7*-nAChRs are located on glutamatergic terminals and activation of these receptors enhances glutamate release and increases excitability of DAergic neurons. Nicotine acts as an agonist to activate and desensitize these nicotinic acetylcholine receptors (nAChRs). After a short exposure to nicotine, alpha6*- and alpha4beta2*- nAChRs on GABAergic afferents are desensitized, decreasing GABA release and decreasing local inhibition of DA neurons. But the alpha7*-nAChRs on glutamatergic afferents remain active and enhance glutamate excitation of the DA neurons, leading to increased DA release in the NAc -and so facilitate the reinforcing effects of nicotine.

[Interactions and regulation (reference wiring, genes placed by orthology)]
* Acetylcholine activates CHRNA6.
* Nicotine binds CHRNA6.
* 4-Aminobutanoate activates GABRA2 group (GABRA2, GABRA1, GABRA6, GABRA3, GABRA4, GABRA5, GABRB3, GABRB1, GABRB2, GABRG1, GABRG3, GABRG2, GABRD, GABRE, GABRQ, GABRP, GABRR1, GABRR2, GABRR3).
* Acetylcholine activates CHRNA4/CHRNB2.
* Nicotine binds CHRNA4/CHRNB2.
* Acetylcholine activates 110143088 [CHRNA7].
* Nicotine activates 110143088 [CHRNA7].
* L-Glutamate activates GRIN1 group (GRIN1, GRIN2A, GRIN2B, GRIN2C, GRIN2D, GRIN3A, GRIN3B) and GRIA1 group (GRIA1, GRIA2, GRIA3, GRIA4).

[Genes]
* CACNA1A (110133314): voltage-dependent calcium channel P/Q type alpha-1A [K04344]
* CHRNA4 (110125971): nicotinic acetylcholine receptor alpha-4 [K04806]
* CHRNA6 (110134062): nicotinic acetylcholine receptor alpha-6 [K04808]
* 110143088: nicotinic acetylcholine receptor alpha-7 [K04809]
* CHRNB2 (110133448): nicotinic acetylcholine receptor beta-2 [K04813]
* CACNA1B (110134191): voltage-dependent calcium channel N type alpha-1B [K04849]
* GABRA2 (110135221): gamma-aminobutyric acid receptor subunit alpha [K05175]
* GABRA1 (110142246): gamma-aminobutyric acid receptor subunit alpha [K05175]
* GABRA6 (110142291): gamma-aminobutyric acid receptor subunit alpha [K05175]
* GABRA3 (110143497): gamma-aminobutyric acid receptor subunit alpha [K05175]
* GABRA4 (110149260): gamma-aminobutyric acid receptor subunit alpha [K05175]
* GABRA5 (110151222): gamma-aminobutyric acid receptor subunit alpha [K05175]
* GABRB3 (110122764): gamma-aminobutyric acid receptor subunit beta [K05181]
* GABRB1 (110128547): gamma-aminobutyric acid receptor subunit beta [K05181]
* GABRB2 (110143673): gamma-aminobutyric acid receptor subunit beta [K05181]
* GABRD (110124982): gamma-aminobutyric acid receptor subunit delta [K05184]
* GABRE (110143487): gamma-aminobutyric acid receptor subunit epsilon [K05185]
* GABRG1 (110135222): gamma-aminobutyric acid receptor subunit gamma [K05186]
* GABRG3 (110139817): gamma-aminobutyric acid receptor subunit gamma [K05186]
* GABRG2 (110142261): gamma-aminobutyric acid receptor subunit gamma [K05186]
* GABRP (110151277): gamma-aminobutyric acid receptor subunit pi [K05189]
* GABRR1 (110127280): gamma-aminobutyric acid receptor subunit rho [K05190]
* GABRR2 (110127290): gamma-aminobutyric acid receptor subunit rho [K05190]
* GABRR3 (110128869): gamma-aminobutyric acid receptor subunit rho [K05190]
* GABRQ (110139158): gamma-aminobutyric acid receptor subunit theta [K05192]
* GRIA1 (110124337): glutamate receptor 1 [K05197]
* GRIA2 (110127815): glutamate receptor 2 [K05198]
* GRIA3 (110124647): glutamate receptor 3 [K05199]
* GRIA4 (110142490): glutamate receptor 4 [K05200]
* GRIN1 (110134097): glutamate receptor ionotropic, NMDA 1 [K05208]
* GRIN2A (110145748): glutamate receptor ionotropic, NMDA 2A [K05209]
* GRIN2B (110121552): glutamate receptor ionotropic, NMDA 2B [K05210]
* GRIN2C (110124245): glutamate receptor ionotropic, NMDA 2C [K05211]
* GRIN2D (110134178): glutamate receptor ionotropic, NMDA 2D [K05212]
* GRIN3A (110127422): glutamate receptor ionotropic, NMDA 3A [K05213]
* GRIN3B (110135343): glutamate receptor ionotropic, NMDA 3B [K05214]
* SLC17A6 (110130543): MFS transporter, ACS family, solute carrier family 17 (sodium-dependent inorganic phosphate cotransporter), member 6/7/8 [K12302]
* SLC17A7 (110132348): MFS transporter, ACS family, solute carrier family 17 (sodium-dependent inorganic phosphate cotransporter), member 6/7/8 [K12302]
* SLC17A8 (110143879): MFS transporter, ACS family, solute carrier family 17 (sodium-dependent inorganic phosphate cotransporter), member 6/7/8 [K12302]
* SLC32A1 (110147655): solute carrier family 32 (vesicular inhibitory amino acid transporter) [K15015]
